D-Amino acid metabolism - Tuwongella immobilis
KEGG pathway tim00470
Organism: Tuwongella immobilis (Prokaryotes > Bacteria > Planctomycetota > Tuwongella)
Genes are placed on KEGG's reference pathway by orthology. The organism may not use every step.
Only part of this genome's gene assignments is listed here.
Class: Metabolism > Metabolism of other amino acids

Reactions:
- D-Glutamate => 5-Oxo-D-proline. D-Glutamate <=> 5-Oxo-D-proline + H2O (R01583, EC 4.2.1.48). Catalysed by D-glutamate cyclase: GMBLW1_22520.
- LL-2,6-Diaminoheptanedioate <=> meso-2,6-Diaminoheptanedioate (R02735, EC 5.1.1.7). Catalysed by diaminopimelate epimerase: GMBLW1_13530.
- meso-2,6-Diaminoheptanedioate => L-Lysine. meso-2,6-Diaminoheptanedioate <=> L-Lysine + CO2 (R00451, EC 4.1.1.20). Catalysed by diaminopimelate decarboxylase: GMBLW1_15210.
